Glycogen biosynthesis in Pontiella desulfatans

Class: Glycan biosynthesis. Proteins placed by automatic annotation (unreviewed entries).

Member: starch synthase (EC 2.4.1.21). Genes: glgA1 (PDESU_01292, A0A6C2TYC7)
  [(1->4)-alpha-D-glucosyl](n) + ADP-alpha-D-glucose = [(1->4)-alpha-D-glucosyl](n+1) + ADP + H(+) [RHEA:18189]
